Thiamine metabolism - Desulfosarcina variabilis
KEGG pathway dvr00730
Organism: Desulfosarcina variabilis (Prokaryotes > Bacteria > Thermodesulfobacteriota > Desulfosarcina)
Derived from the reference map by orthology, which does not show that the pathway is active here.
Only part of this genome's gene assignments is listed here.
Class: Metabolism > Metabolism of cofactors and vitamins

Reactions:
Thiamin monophosphate => Thiamin diphosphate. ATP + Thiamin monophosphate <=> ADP + Thiamin diphosphate (R00617, EC 2.7.4.16). Catalysed by thiamine-monophosphate kinase: Dvar_32530.
Thiamin monophosphate => Thiamine. Thiamin monophosphate + H2O <=> Thiamine + Orthophosphate (R02135, EC 3.1.3.1). Catalysed by alkaline phosphatase: Dvar_15710.
Thiamin diphosphate => Thiamin triphosphate. Thiamin diphosphate + ADP <=> Thiamin triphosphate + AMP (R11319, EC 2.7.4.3). Catalysed by adenylate kinase: Dvar_59090.
D-Glyceraldehyde 3-phosphate + Pyruvate => 1-Deoxy-D-xylulose 5-phosphate. Pyruvate + D-Glyceraldehyde 3-phosphate <=> 1-Deoxy-D-xylulose 5-phosphate + CO2 (R05636, EC 2.2.1.7). Catalysed by 1-deoxy-D-xylulose-5-phosphate synthase: Dvar_44110.
